Tetrahydrofolate interconversion in Crenothrix polyspora

Class: One-carbon metabolism. Proteins placed by automatic annotation (unreviewed entries).

Member: glycine hydroxymethyltransferase (EC 2.1.2.1). Genes: glyA (CRENPOLYSF2_2760002, A0A1R4H8D9), glyA (CRENPOLYSF1_300018, A0A1R4H9J6)
  (6R)-5,10-methylene-5,6,7,8-tetrahydrofolate + glycine + H2O = (6S)-5,6,7,8-tetrahydrofolate + L-serine [RHEA:15481]
Member: methylenetetrahydrofolate reductase (NADH) (EC 1.5.1.54); methylenetetrahydrofolate reductase [NAD(P)H] (EC 1.5.1.20). Genes: metF (CRENPOLYSF1_1110018, A0A1R4GZP6), metF (CRENPOLYSF2_1240010, A0A1R4H0A6)
  (6S)-5-methyl-5,6,7,8-tetrahydrofolate + NAD(+) = (6R)-5,10-methylene-5,6,7,8-tetrahydrofolate + NADH + H(+) [RHEA:19821]
Member: formate--tetrahydrofolate ligase (EC 6.3.4.3). Genes: fhs (CRENPOLYSF2_2760007, A0A1R4H8E8), fhs (CRENPOLYSF1_430081, A0A1R4HBI6)
  (6S)-5,6,7,8-tetrahydrofolate + formate + ATP = (6R)-10-formyltetrahydrofolate + ADP + phosphate [RHEA:20221]
